A KEGG organism pathway
Organism: Pseudoblastomonas flavescens (Prokaryotes > Bacteria > Alphaproteobacteria > Pseudoblastomonas)
The steps and any description are KEGG's general ones. This genome's genes are matched to them by orthology.

[Reactions]
D-Arginine => 5-Guanidino-2-oxopentanoate. D-Arginine + Acceptor + H2O <=> 5-Guanidino-2-oxopentanoate + Ammonia + Reduced acceptor (R11018, EC 1.4.99.6). Catalysed by D-arginine dehydrogenase: QQW98_02450.
L-Arginine <=> D-Arginine (R00567, EC 5.1.1.10). Catalysed by amino-acid racemase: QQW98_00455.
L-Alanine <=> D-Alanine (R00401, EC 5.1.1.1). Catalysed by alanine racemase: alr (QQW98_11555).
D-Alanine => D-Alanyl-D-alanine. ATP + 2 D-Alanine <=> ADP + Orthophosphate + D-Alanyl-D-alanine (R01150, EC 6.3.2.4). Catalysed by D-alanine-D-alanine ligase: QQW98_02175.
L-Glutamine <=> D-Glutamine (R00579, EC 5.1.1.10). Catalysed by amino-acid racemase: QQW98_00455.
D-Glutamine => D-Glutamate. D-Glutamine + H2O <=> D-Glutamate + Ammonia (R01579, EC 3.5.1.2). Catalysed by phosphoribosylformylglycinamidine synthase subunit PurQ / glutaminase: purQ (QQW98_01405).
D-Glutamate => UDP-N-acetylmuramoyl-L-alanyl-D-glutamate. ATP + UDP-N-acetylmuramoyl-L-alanine + D-Glutamate <=> ADP + Orthophosphate + UDP-N-acetylmuramoyl-L-alanyl-D-glutamate (R02783, EC 6.3.2.9). Catalysed by UDP-N-acetylmuramoylalanine--D-glutamate ligase: murD (QQW98_02200).
L-Glutamate <=> D-Glutamate (R00260, EC 5.1.1.3). Catalysed by glutamate racemase: murI (QQW98_13170).
L-Serine <=> D-Serine (R00589, EC 5.1.1.10). Catalysed by amino-acid racemase: QQW98_00455.
L-Ornithine <=> D-Ornithine (R00672, EC 5.1.1.10). Catalysed by amino-acid racemase: QQW98_00455.
L-Cysteine <=> D-Cysteine (R00903, EC 5.1.1.10). Catalysed by amino-acid racemase: QQW98_00455.
LL-2,6-Diaminoheptanedioate <=> meso-2,6-Diaminoheptanedioate (R02735, EC 5.1.1.7). Catalysed by diaminopimelate epimerase: dapF (QQW98_13360).
meso-2,6-Diaminoheptanedioate => L-Lysine. meso-2,6-Diaminoheptanedioate <=> L-Lysine + CO2 (R00451, EC 4.1.1.20). Catalysed by diaminopimelate decarboxylase: lysA (QQW98_09580), QQW98_12760.
L-Lysine <=> D-Lysine (R00460, EC 5.1.1.10). Catalysed by amino-acid racemase: QQW98_00455.

This pathway is D-Amino acid metabolism - Pseudoblastomonas flavescens.
KEGG pathway aflv00470
Class: Metabolism > Metabolism of other amino acids
